Organism: Trifolium pratense
Source: MapMan bin assignment (PLAZA 5.0)

Genes assigned to this bin (27):
TPR.G11506, TPR.G11555, TPR.G13535, TPR.G14345, TPR.G14443, TPR.G1513, TPR.G1556, TPR.G1593, TPR.G16083, TPR.G16262, TPR.G16265, TPR.G16421, TPR.G17621, TPR.G24449, TPR.G26768, TPR.G28855, TPR.G29058, TPR.G32595, TPR.G33020, TPR.G34056, TPR.G38299, TPR.G39819, TPR.G4224, TPR.G5376, TPR.G741,
TPR.G9220, TPR.G9813

MapMan bin: Phytohormone action > signalling peptides > NCRP (non-cysteine-rich-peptide) category > CLE-peptide activity > CLE-precursor polypeptide
Identifier: 11.10.1.10.1
Parent bin: Phytohormone action > signalling peptides > NCRP (non-cysteine-rich-peptide) category > CLE-peptide activity
